# Gorai.010G070900 targets

Organism: Gossypium raimondii
Source: PlantRegMap
Method: promoter scan with the factor's binding motif, no further support

Genes with the motif in their promoter (394):
Gorai.001G015400, Gorai.001G031900, Gorai.001G044200, Gorai.001G044900, Gorai.001G045000, Gorai.001G058200, Gorai.001G061300, Gorai.001G066900, Gorai.001G071500, Gorai.001G077700, Gorai.001G103400, Gorai.001G119900, Gorai.001G125300, Gorai.001G128900, Gorai.001G145800, Gorai.001G165400, Gorai.001G177900, Gorai.001G180900, Gorai.001G187200, Gorai.001G220600, Gorai.001G223400, Gorai.001G245900, Gorai.001G248800, Gorai.001G257500, Gorai.001G265000,
Gorai.001G266200, Gorai.001G269300, Gorai.001G274200, Gorai.002G021000, Gorai.002G042500, Gorai.002G049400, Gorai.002G055000, Gorai.002G062600, Gorai.002G066200, Gorai.002G067100, Gorai.002G068500, Gorai.002G083100, Gorai.002G085800, Gorai.002G103000, Gorai.002G107300, Gorai.002G126800, Gorai.002G131100, Gorai.002G151700, Gorai.002G177900, Gorai.002G199400, Gorai.002G202100, Gorai.002G204700, Gorai.002G241300, Gorai.002G244000, Gorai.002G258200,
Gorai.002G258500, Gorai.002G262800, Gorai.003G020400, Gorai.003G044500, Gorai.003G048100, Gorai.003G051500, Gorai.003G062400, Gorai.003G071900, Gorai.003G075800, Gorai.003G113600, Gorai.003G125000, Gorai.003G138100, Gorai.003G150000, Gorai.003G152200, Gorai.003G152300, Gorai.003G155600, Gorai.003G160600, Gorai.003G161200, Gorai.003G166700, Gorai.003G177700, Gorai.003G184500, Gorai.004G002400, Gorai.004G004700, Gorai.004G005600, Gorai.004G005700,
Gorai.004G006500, Gorai.004G013300, Gorai.004G024000, Gorai.004G033900, Gorai.004G034000, Gorai.004G040100, Gorai.004G062100, Gorai.004G062400, Gorai.004G075300, Gorai.004G076400, Gorai.004G076900, Gorai.004G089800, Gorai.004G101300, Gorai.004G124600, Gorai.004G128500, Gorai.004G131000, Gorai.004G134100, Gorai.004G150600, Gorai.004G162100, Gorai.004G162700, Gorai.004G185200, Gorai.004G186100, Gorai.004G188600, Gorai.004G193400, Gorai.004G199200,
Gorai.004G202300, Gorai.004G205500, Gorai.004G208800, Gorai.004G210800, Gorai.004G212000, Gorai.004G212300, Gorai.004G212900, Gorai.004G230100, Gorai.004G254700, Gorai.004G255600, Gorai.004G257600, Gorai.004G263800, Gorai.004G265300, Gorai.004G277900, Gorai.004G278900, Gorai.004G282600, Gorai.005G001900, Gorai.005G013000, Gorai.005G013300, Gorai.005G032700, Gorai.005G043700, Gorai.005G047700, Gorai.005G048700, Gorai.005G055100, Gorai.005G061200,
Gorai.005G069400, Gorai.005G077800, Gorai.005G090400, Gorai.005G091000, Gorai.005G095700, Gorai.005G102900, Gorai.005G134500, Gorai.005G146300, Gorai.005G150900, Gorai.005G171000, Gorai.005G194700, Gorai.005G194800, Gorai.005G210700, Gorai.005G211800, Gorai.005G216300, Gorai.005G219000, Gorai.005G221600, Gorai.005G227400, Gorai.005G233400, Gorai.005G244100, Gorai.005G252500, Gorai.005G258000, Gorai.005G265000, Gorai.006G015800, Gorai.006G015900,
Gorai.006G016000, Gorai.006G016300, Gorai.006G019800, Gorai.006G020300, Gorai.006G022600, Gorai.006G065600, Gorai.006G078900, Gorai.006G081900, Gorai.006G083200, Gorai.006G090300, Gorai.006G092300, Gorai.006G102200, Gorai.006G117100, Gorai.006G122000, Gorai.006G122100, Gorai.006G125000, Gorai.006G137200, Gorai.006G148600, Gorai.006G158600, Gorai.006G171700, Gorai.006G174000, Gorai.006G182800, Gorai.006G184700, Gorai.006G202400, Gorai.006G209100,
Gorai.006G212300, Gorai.006G218700, Gorai.006G242600, Gorai.006G248400, Gorai.007G002800, Gorai.007G015700, Gorai.007G020800, Gorai.007G046200, Gorai.007G087400, Gorai.007G089900, Gorai.007G090800, Gorai.007G110200, Gorai.007G114500, Gorai.007G120900, Gorai.007G129200, Gorai.007G152200, Gorai.007G157600, Gorai.007G161000, Gorai.007G168500, Gorai.007G176100, Gorai.007G176400, Gorai.007G176500, Gorai.007G176600, Gorai.007G176900, Gorai.007G183300,
Gorai.007G201600, Gorai.007G218400, Gorai.007G219400, Gorai.007G252300, Gorai.007G259200, Gorai.007G310900, Gorai.007G312000, Gorai.007G314700, Gorai.007G318500, Gorai.007G332100, Gorai.007G333500, Gorai.007G338600, Gorai.007G354200, Gorai.007G354400, Gorai.007G372600, Gorai.007G376100, Gorai.008G006100, Gorai.008G018200, Gorai.008G018300, Gorai.008G018400, Gorai.008G056300, Gorai.008G094400, Gorai.008G105100, Gorai.008G138000, Gorai.008G179400,
Gorai.008G182300, Gorai.008G206400, Gorai.008G215000, Gorai.008G233100, Gorai.008G234500, Gorai.008G235500, Gorai.008G251200, Gorai.008G272400, Gorai.008G286300, Gorai.008G296100, Gorai.009G015700, Gorai.009G038000, Gorai.009G047300, Gorai.009G052800, Gorai.009G053400, Gorai.009G059500, Gorai.009G067200, Gorai.009G068300, Gorai.009G085000, Gorai.009G098100, Gorai.009G099000, Gorai.009G113500, Gorai.009G126600, Gorai.009G130000, Gorai.009G132000,
Gorai.009G139800, Gorai.009G144300, Gorai.009G159800, Gorai.009G174900, Gorai.009G175300, Gorai.009G182500, Gorai.009G202300, Gorai.009G211700, Gorai.009G211800, Gorai.009G213400, Gorai.009G220500, Gorai.009G220600, Gorai.009G222300, Gorai.009G235600, Gorai.009G242000, Gorai.009G243500, Gorai.009G245100, Gorai.009G249200, Gorai.009G258900, Gorai.009G262800, Gorai.009G287000, Gorai.009G297000, Gorai.009G302500, Gorai.009G321400, Gorai.009G322200,
Gorai.009G360600, Gorai.009G367000, Gorai.009G371400, Gorai.009G373200, Gorai.009G380600, Gorai.009G381200, Gorai.009G382200, Gorai.009G396900, Gorai.009G403600, Gorai.009G407000, Gorai.009G407100, Gorai.009G409400, Gorai.009G409700, Gorai.009G410200, Gorai.009G418900, Gorai.009G420500, Gorai.009G440200, Gorai.009G453800, Gorai.010G003000, Gorai.010G024800, Gorai.010G033300, Gorai.010G048300, Gorai.010G050300, Gorai.010G064200, Gorai.010G068500,
Gorai.010G078200, Gorai.010G079200, Gorai.010G087700, Gorai.010G098000, Gorai.010G135700, Gorai.010G158700, Gorai.010G163100, Gorai.010G163200, Gorai.010G168200, Gorai.010G174000, Gorai.010G187100, Gorai.010G202100, Gorai.010G209100, Gorai.010G252600, Gorai.010G255900, Gorai.011G013600, Gorai.011G020500, Gorai.011G044500, Gorai.011G059600, Gorai.011G059900, Gorai.011G064800, Gorai.011G077000, Gorai.011G106800, Gorai.011G116100, Gorai.011G146800,
Gorai.011G153600, Gorai.011G161000, Gorai.011G161100, Gorai.011G162200, Gorai.011G183800, Gorai.011G223000, Gorai.011G224200, Gorai.011G237000, Gorai.011G246800, Gorai.011G247400, Gorai.011G247800, Gorai.011G256600, Gorai.011G258300, Gorai.011G259300, Gorai.011G263800, Gorai.011G268700, Gorai.011G280800, Gorai.011G286200, Gorai.011G287000, Gorai.011G287500, Gorai.011G292700, Gorai.012G024600, Gorai.012G034700, Gorai.012G052900, Gorai.012G057800,
Gorai.012G071800, Gorai.012G071900, Gorai.012G072600, Gorai.012G099500, Gorai.012G101200, Gorai.012G110600, Gorai.012G130000, Gorai.012G133000, Gorai.012G164600, Gorai.012G171900, Gorai.012G172000, Gorai.012G176400, Gorai.012G180400, Gorai.013G025100, Gorai.013G031700, Gorai.013G033500, Gorai.013G037700, Gorai.013G037800, Gorai.013G091300, Gorai.013G093900, Gorai.013G098100, Gorai.013G120400, Gorai.013G129200, Gorai.013G139100, Gorai.013G148400,
Gorai.013G150300, Gorai.013G159600, Gorai.013G165300, Gorai.013G168500, Gorai.013G197200, Gorai.013G211400, Gorai.013G219100, Gorai.013G237600, Gorai.013G244100, Gorai.013G244300, Gorai.013G255900, Gorai.013G259900, Gorai.013G261000, Gorai.013G268400, Gorai.N007500, Gorai.N009900, Gorai.N010700, Gorai.N026200, Gorai.N026300
